UMP biosynthesis via salvage pathway in Gavia stellata

Class: Pyrimidine metabolism. Proteins placed by automatic annotation (unreviewed entries).

Sub-pathway: UMP from uridine
Step 1 of 1: uridine/cytidine kinase (EC 2.7.1.48). Genes: N328_05563 (A0A093FJ23)
  cytidine + ATP = CMP + ADP + H(+) [RHEA:24674]
  uridine + ATP = UMP + ADP + H(+) [RHEA:16825]
